GMP biosynthesis in Chryseobacterium oncorhynchi

Class: Purine metabolism. Proteins placed by automatic annotation (unreviewed entries).

Sub-pathway: GMP from XMP (L-Gln route)
Step 1 of 1: GMP synthase (glutamine-hydrolyzing) (EC 6.3.5.2). Genes: guaA (C1638_007895, A0A316X0S7)
  XMP + L-glutamine + ATP + H2O = GMP + L-glutamate + AMP + diphosphate + 2 H(+) [RHEA:11680]
